Organism: Paenibacillus larvae subsp. larvae DSM 25430. Proteins placed by automatic annotation (unreviewed entries).

Sub-pathway: dUMP from dCTP (dUTP route)
Step 2 of 2: dUTP diphosphatase (EC 3.6.1.23). Genes: dut1 (ERIC2_c21130, V9W884)
  dUTP + H2O = dUMP + diphosphate + H(+) [RHEA:10248]

Pathway: dUMP biosynthesis (pyrimidine metabolism) in Paenibacillus larvae subsp. larvae DSM 25430.
